Organism: Lapidilactobacillus concavus DSM 17758. Proteins placed by automatic annotation (unreviewed entries).

Other members. Genes: efp (FC15_GL001443, A0A0R1VYI0), efp (FC15_GL001001, A0A0R1WFZ8)

Pathway: polypeptide chain elongation (protein biosynthesis) in Lapidilactobacillus concavus DSM 17758.
